Organism: Acinetobacter defluvii. Proteins placed by automatic annotation (unreviewed entries).

Sub-pathway: 1-deoxy-D-xylulose 5-phosphate from D-glyceraldehyde 3-phosphate and pyruvate
Step 1 of 1: 1-deoxy-D-xylulose-5-phosphate synthase (EC 2.2.1.7). Genes: dxs (DJ533_04775, A0A2S2FAG8)
  D-glyceraldehyde 3-phosphate + pyruvate + H(+) = 1-deoxy-D-xylulose 5-phosphate + CO2 [RHEA:12605]

Pathway: 1-deoxy-D-xylulose 5-phosphate biosynthesis (metabolic intermediate biosynthesis) in Acinetobacter defluvii.
